N-acetylmuramate degradation in Megasphaera geminata F0357

Class: Amino-sugar metabolism. Proteins placed by automatic annotation (unreviewed entries).

Member: N-acetylmuramic acid 6-phosphate etherase (EC 4.2.1.126). Genes: murQ (HMPREF0080_02077, G9YK68)
  N-acetyl-D-muramate 6-phosphate + H2O = N-acetyl-D-glucosamine 6-phosphate + (R)-lactate [RHEA:26410]
